# Starch and sucrose metabolism - Hafnia paralvei
KEGG pathway hpar00500
Organism: Hafnia paralvei (Prokaryotes > Bacteria > Enterobacteria > Hafnia)
Derived from the reference map by orthology, which does not show that the pathway is active here.
Only part of this genome's gene assignments is listed here.
Class: Metabolism > Carbohydrate metabolism

Glycogen biosynthesis, glucose-1P => glycogen/starch (module M00854, complete in this genome):
1) D-Glucose 1-phosphate => UDP-glucose. UTP + D-Glucose 1-phosphate <=> Diphosphate + UDP-glucose (R00289, EC 2.7.7.9). Catalysed by UTP--glucose-1-phosphate uridylyltransferase: AL518_12455, galU (AL518_13560).
2) UDP-glucose => Amylose. Reaction R00292.
3) From the substrate of step 1: D-Glucose 1-phosphate => ADP-glucose. ATP + D-Glucose 1-phosphate <=> Diphosphate + ADP-glucose (R00948, EC 2.7.7.27). Catalysed by glucose-1-phosphate adenylyltransferase: glgC (AL518_05230).
4) ADP-glucose => Amylose. ADP-glucose + Amylose <=> ADP + Amylose (R02421, EC 2.4.1.21). Catalysed by starch synthase: AL518_05225.
5) Amylose <=> Starch (R02110, EC 2.4.1.18). Catalysed by 1,4-alpha-glucan branching enzyme: AL518_05240.

Glycogen degradation, glycogen => glucose-6P (module M00855, complete in this genome):
1) Starch => D-Glucose 1-phosphate. Starch + Orthophosphate <=> Amylose + D-Glucose 1-phosphate (R02111, EC 2.4.1.1). Catalysed by glycogen phosphorylase: AL518_05220, AL518_05250; 4-alpha-glucanotransferase: AL518_05245; glycogen debranching enzyme: AL518_05235.
2) D-Glucose 1-phosphate <=> D-Glucose 6-phosphate (R08639, EC 5.4.2.2). Catalysed by phosphoglucomutase: AL518_18950.

Further reactions:
  D-Glucose => D-Glucose 6-phosphate. ATP + D-Glucose <=> ADP + D-Glucose 6-phosphate (R00299, EC 2.7.1.2). Catalysed by glucokinase: AL518_18205.
  D-Glucose 6-phosphate <=> D-Fructose 6-phosphate (R00771, EC 5.3.1.9). Catalysed by glucose-6-phosphate isomerase: AL518_03075.
  alpha,alpha'-Trehalose 6-phosphate => D-Glucose + D-Glucose 6-phosphate. H2O + alpha,alpha'-Trehalose 6-phosphate <=> D-Glucose + D-Glucose 6-phosphate (R00837, EC 3.2.1.93). Catalysed by trehalose-6-phosphate hydrolase: treC (AL518_06975).
  alpha,alpha-Trehalose => alpha,alpha'-Trehalose 6-phosphate. alpha,alpha-Trehalose + Protein N(pi)-phospho-L-histidine <=> alpha,alpha'-Trehalose 6-phosphate + Protein histidine (R02780, EC 2.7.1.201). Catalysed by sugar PTS system EIIA component: AL518_18380; trehalose PTS system EIIBC or EIIBCA component: AL518_06970.
  Cellobiose => D-Glucose. Cellobiose + H2O <=> 2 D-Glucose (R00306, EC 3.2.1.21). Catalysed by beta-glucosidase: AL518_11605.
  Cellobiose => 6-Phospho-beta-D-glucosyl-(1,4)-D-glucose. Protein N(pi)-phospho-L-histidine + Cellobiose <=> Protein histidine + 6-Phospho-beta-D-glucosyl-(1,4)-D-glucose (R11172, EC 2.7.1.205). Catalysed by cellobiose PTS system EIIA component: AL518_06060, AL518_14180; cellobiose PTS system EIIB component: AL518_03655, AL518_06070, AL518_14185; cellobiose PTS system EIIC component: celB (AL518_14200).
  6-Phospho-beta-D-glucosyl-(1,4)-D-glucose => D-Glucose 6-phosphate + D-Glucose. 6-Phospho-beta-D-glucosyl-(1,4)-D-glucose + H2O <=> D-Glucose + D-Glucose 6-phosphate (R00839, EC 3.2.1.86). Catalysed by 6-phospho-beta-glucosidase: AL518_06055; 6-phospho-beta-glucosidase: AL518_03665, AL518_06695.
  Cellodextrin => Cellobiose + D-Glucose. Cellodextrin + (n-2) H2O <=> (n-2) D-Glucose + Cellobiose (R02887, EC 3.2.1.21). Catalysed by beta-glucosidase: AL518_11605.
  Starch <=> Dextrin + Maltose (R02112, EC 3.2.1.1). Catalysed by alpha-amylase: AL518_16960.
  Maltose => D-Glucose. Maltose + H2O <=> 2 D-Glucose (R00028, EC 3.2.1.20). Catalysed by alpha-glucosidase: AL518_09865, AL518_11620.
  Maltose => Maltose 6'-phosphate. Protein N(pi)-phospho-L-histidine + Maltose <=> Protein histidine + Maltose 6'-phosphate (R04111, EC 2.7.1.208). Catalysed by alpha-glucoside PTS system EIICB component: AL518_06950; sugar PTS system EIIA component: AL518_18380; maltose/glucose PTS system EIICB component: AL518_00170, AL518_14690.
  Maltose => D-Glucose + Amylose. Amylose + n D-Glucose <=> n Maltose (R05196, EC 2.4.1.25). Catalysed by 4-alpha-glucanotransferase: AL518_05245.
  Maltodextrin => Maltose. Maltodextrin + H2O <=> Maltose (R11262, EC 3.2.1.1). Catalysed by alpha-amylase: AL518_16960.
  Sucrose => D-Glucose + D-Fructose. Sucrose + H2O <=> D-Fructose + D-Glucose (R00801, EC 3.2.1.20, 3.2.1.26). Catalysed by alpha-glucosidase: AL518_09865, AL518_11620; beta-fructofuranosidase: AL518_09550, AL518_16225.
  D-Fructose => D-Fructose 6-phosphate. ATP + D-Fructose <=> ADP + D-Fructose 6-phosphate (R00760, EC 2.7.1.4). Catalysed by fructokinase: AL518_09560, AL518_10635, AL518_16215.
  Sucrose 6-phosphate => D-Fructose + D-Glucose 6-phosphate. Sucrose 6-phosphate + H2O <=> D-Fructose + D-Glucose 6-phosphate (R03921, EC 3.2.1.26). Catalysed by beta-fructofuranosidase: AL518_09550, AL518_16225.
  UDP-glucose => Cellulose. UDP-glucose + Cellulose <=> UDP + Cellulose (R02889, EC 2.4.1.12). Catalysed by cellulose synthase (UDP-forming): bcsA (AL518_05570).
  beta-D-Glucoside => D-Glucose. beta-D-Glucoside + H2O <=> D-Glucose + ROH (R03527, EC 3.2.1.21). Catalysed by beta-glucosidase: AL518_11605.

Modules complete in this genome:
  Glycogen degradation, glycogen => glucose-6P (M00855)
  Glycogen biosynthesis, glucose-1P => glycogen/starch (M00854)
